# Protein translocation > chloroplast > thylakoid membrane SRP insertion system > SRP receptor protein (cpFtsY)

Organism: Glycine max
Source: MapMan bin assignment (PLAZA 5.0)

Genes assigned to this bin (2):
- LOC100809203 (cell division protein FtsY homolog, chloroplastic)
- LOC100791073 (cell division protein FtsY homolog, chloroplastic)

Identifier: 23.1.7.4
Parent bin: Protein translocation > chloroplast > thylakoid membrane SRP insertion system
